Vitamin B6 metabolism in Lactobacillus kunkeei MP2
Subsystem of AGORA2 Lactobacillus kunkeei MP2, a genome-scale metabolic model of Lactobacillus kunkeei MP2, version 2.01. It holds 3 reactions and 2 genes.
Reactions are grouped by the subsystem they have in other AGORA2 strains.

1. 4-Hydroxy-L-threonine synthase, EC 4.2.3.1
   H2O + O-Phospho-4-hydroxy-L-threonine → 4-Hydroxy-L-threonine + phosphate  (cytoplasm)
   Genes: Lactobacillus_kunkeei_MP2__.RAST.CDS.653

2. Erythrose 4-phosphate dehydrogenase, EC 1.2.1.72
   D-Erythrose 4-phosphate + H2O + NAD+ ⇌ 4-Phospho-D-erythronate + 2 H+ + NADH  (cytoplasm)
   Genes: Lactobacillus_kunkeei_MP2__.RAST.CDS.151

3. Pyridoxine biosynthesis glutamine amidotransferase, EC 2.4.2.-
   Glyceraldehyde 3-phosphate + L-glutamine + D-ribulose 5-phosphate(2-) → L-glutamate + 3 H2O + H+ + phosphate + Pyridoxal 5-phosphate  (cytoplasm)

Genes: Lactobacillus_kunkeei_MP2__.RAST.CDS.653, Lactobacillus_kunkeei_MP2__.RAST.CDS.151